Organism: Psychrobacillus soli. Proteins placed by automatic annotation (unreviewed entries).

Sub-pathway: L-cysteine from L-serine
Step 1 of 2: serine O-acetyltransferase (EC 2.3.1.30). Genes: cysE (FG383_05720, A0A544TIQ0)
  L-serine + acetyl-CoA = O-acetyl-L-serine + CoA [RHEA:24560]
Step 2 of 2: cysteine synthase (EC 2.5.1.47). Genes: cysK (FG383_18880, A0A544SN14), cysK (FG383_13155, A0A544T5V8)
  O-acetyl-L-serine + hydrogen sulfide = L-cysteine + acetate [RHEA:14829]

Pathway: L-cysteine biosynthesis (amino-acid biosynthesis) in Psychrobacillus soli.
